Vancomycin resistance - Urbifossiella limnaea
KEGG pathway uli01502
Organism: Urbifossiella limnaea (Prokaryotes > Bacteria > Planctomycetota > Urbifossiella)
The steps and any description are KEGG's general ones. This genome's genes are matched to them by orthology.
Only part of this genome's gene assignments is listed here.
Class: Human Diseases > Drug resistance: antimicrobial

Vancomycin (VCM) is a glycopeptide antibiotic agent that inhibits the synthesis of peptidolgycan in the production of bacterial cell walls. It is active in most Gram-positive bacteria and acts by binding to the D-Ala-D-Ala C-terminus of pentapeptide, thus blocking the addition of subunits to the peptidoglycan backbone. The resistance to VCM was first described among enterococci in the late 1980s in Europe. Subsequently, vancomycin-resistant enteococci (VRE) have been observed in many countries. The genes encoding resistance are carried on plasmids that can tranfer themselves from cell to cell and on tranponsons that can jump from plamids to the chromosome. Up to now, at least six resistance operon types are characterized, namely VanA, VanB, VanC, VanD, VanE and VanG. The VanA and VanB operons are detected on plasmids or in the chromosome, whereas the rest are found in the chromosome. In addition, Streptomyces, which is non-pathogenic, non-glycopeptide-producing actinomycete, also shows high-level resistance to VCM. In Streptomyces, novel genes (vanK and vanJ) are characterized with no counterparts found in the resistance clusters of pathogenic bacteria. The expression of vancomycin resistance pathway is induced by the VanS-VanR two component system, and D-Ala-D-Lac or D-Ala-D-Ser dipsipeptides are formed in place of D-Ala-D-Ala dipeptide. Thus, VCM cannot bind to pentadepsipeptide[D-Lac] or pentadepsipeptide[D-Ser]. The D-Ala-D-Lac variation shows high levels of resistance to VCM, especially in VanA type, wheras the D-Ala-D-Ser variation shows low levels of resistance. The modified pepidoglycan can interact with cross-linking enzymes (PBPs), thus cell wall is successfully formed.

Genes
ETAA1_23990: D-alanine-D-alanine ligase [K01921; EC 6.3.2.4]
ETAA1_24010: D-alanine-D-alanine ligase [K01921; EC 6.3.2.4]
